Organism: Ceratophyllum demersum
Source: MapMan bin assignment (PLAZA 5.0)

Genes assigned to this bin (1):
- CDE10G0042

MapMan bin: Vesicle trafficking > endocytic trafficking > Retromer-mediated protein recycling > BLOC-1 regulatory complex > component BLOS2
Identifier: 22.4.2.4.2
Parent bin: Vesicle trafficking > endocytic trafficking > Retromer-mediated protein recycling > BLOC-1 regulatory complex
